Pentose phosphate pathway in Legionella pneumophila subsp. pneumophila str. Philadelphia 1

Class: Carbohydrate degradation. Proteins placed by automatic annotation (unreviewed entries).

Sub-pathway: D-ribulose 5-phosphate from D-glucose 6-phosphate (oxidative stage)
Step 1 of 3: glucose-6-phosphate dehydrogenase (NADP(+)) (EC 1.1.1.49); glucose-6-phosphate dehydrogenase [NAD(P)(+)] (EC 1.1.1.363). Genes: zwf (lpg0416, Q5ZYF6)
  D-glucose 6-phosphate + NADP(+) = 6-phospho-D-glucono-1,5-lactone + NADPH + H(+) [RHEA:15841]
Step 2 of 3: 6-phosphogluconolactonase (EC 3.1.1.31). Genes: pgl (lpg0417, Q5ZYF5)
  6-phospho-D-glucono-1,5-lactone + H2O = 6-phospho-D-gluconate + H(+) [RHEA:12556]
